MapMan bin: Protein biosynthesis > ribosome biogenesis > large ribosomal subunit (LSU) > LSU proteome > component RPL23a
Species: Calamus simplicifolius
Database: MapMan bin assignment (PLAZA 5.0)
Identifier: 17.1.2.1.24
Parent bin: Protein biosynthesis > ribosome biogenesis > large ribosomal subunit (LSU) > LSU proteome

Genes assigned to this bin (2):
- CALSI_Maker00017288
- CALSI_Maker00035201
